TNF receptor-associated factor 3 (TNF receptor-associated factor 6, TRAF6, UniProt Q3ZCC3)

Organism: Bos taurus
EC: 2.3.2.27

Regulation:
CD40 ligand activates (+) [Tumor necrosis factor receptor superfamily member 5:TNF receptor-associated factor 3:TNF receptor-associated factor 6]
[Tumor necrosis factor receptor superfamily member 5:TNF receptor-associated factor 3:TNF receptor-associated factor 6] activates (+) [Mitogen-activated protein kinase kinase kinase 14:Mitogen-activated protein kinase kinase kinase 1]

Function:
E3 ubiquitin ligase that, together with UBE2N and UBE2V1, mediates the synthesis of 'Lys-63'-linked-polyubiquitin chains conjugated to proteins, such as IKBKG, IRAK1, AKT1 and AKT2. Also mediates ubiquitination of free/unanchored polyubiquitin chain that leads to MAP3K7 activation. Mediates activation of NF-kappa-B and JUN. May be essential for the formation of functional osteoclasts. Seems to also play a role in dendritic cells (DCs) maturation and/or activation. Represses c-Myb-mediated transactivation, in B-lymphocytes. Adapter protein that seems to play a role in signal transduction initiated via TNF receptor, IL-1 receptor and IL-17 receptor. Regulates osteoclast differentiation by mediating the activation of adapter protein complex 1 (AP-1) and NF-kappa-B, in response to RANK-L stimulation. Together with MAP3K8, mediates CD40 signals that activate ERK in B-cells and macrophages, and thus may play a role in the regulation of immunoglobulin production.